Pyrimidine metabolism in Halobacteroides halobius DSM 5150
Subsystem of EMBL GEMs Halobacteroides halobius DSM 5150, a genome-scale metabolic model of Halobacteroides halobius DSM 5150. It holds 4 reactions and 3 genes.
The model file names no subsystems; reactions are grouped by the subsystem or pathway that their identifiers have in BiGG, VMH, KEGG or MetaCyc, so a group may be only a fragment of its pathway.

- DCMP + H+ + H2O <-> DUMP + Ammonium in the cytosol. DCMP deaminase (EC 3.5.4.12), encoded by WP_015328057.1.
- Cytosine + Alpha-D-Ribose 1-phosphate -> Cytidine + Phosphate in the cytosol. Pyrimidine-nucleoside phosphorylase (cytosine) (EC 2.4.2.2), encoded by WP_015327231.1.
- Cytidine + ITP -> CMP + H+ + IDP in the cytosol. ITP:cytidine 5'-phosphotransferase (EC 2.7.1.48), encoded by WP_015327665.1.
- ITP + Uridine -> H+ + IDP + UMP in the cytosol. Uridine kinase (ITP:Uridine) (EC 2.7.1.48), encoded by WP_015327665.1.